Folate biosynthesis in Halanaerobium kushneri ATCC 700103
Subsystem of EMBL GEMs Halanaerobium kushneri ATCC 700103, a genome-scale metabolic model of Halanaerobium kushneri ATCC 700103. It holds 3 reactions.
The model file names no subsystems; reactions are grouped by the subsystem or pathway that their identifiers have in BiGG, VMH, KEGG or MetaCyc, so a group may be only a fragment of its pathway.

1. Dihydroneopterin aldolase
   Dihydroneopterin → Glycolaldehyde + 2 Amino 4 hydroxy 6 hydroxymethyl 7 8 dihydropteridine  (cytosol)

2. Dihydropteroate synthase
   4-Aminobenzoate + 2 Amino 4 hydroxy 6 hydroxymethyl 7 8 dihydropteridine → Dihydropteroate + H2O  (cytosol)

3. PABB, EC 2.6.1.85
   Chorismate + Ammonium → 4-amino-4-deoxychorismate + H2O  (cytosol)